One subsystem of Path2Models BMID000000140990, a genome-scale metabolic model of Rickettsia philipii (strain 364D): 13 reactions and 9 genes.
The model assigns no subsystems; reactions are grouped by the KEGG pathway of their KEGG reaction, so a group may be only a fragment of its pathway. Arrows are two-way because the pipeline did not curate directions.

- H(+) + UDP-N-acetylmuramoyl-L-alanyl-D-glutamyl-6-carboxy-L-lysyl-D-alanyl-D-alanine + ADP + phosphate <-> UDP-N-acetylmuramoyl-L-alanyl-D-gamma-glutamyl-meso-2,6-diaminoheptanedioate(4-) + ATP + D-alanyl-D-alanine in the intracellular. UDP-N-acetylmuramoyl-L-alanyl-D-glutamyl-meso-2,6-diaminoheptanedioate:D-alanyl-D-alanine ligase(ADP-forming) (EC 6.3.2.10, 6.3.2.15), encoded by RSA_05045.
- H(+) + D-alanyl-D-alanine + ADP + phosphate <-> 2 D-alanine zwitterion + ATP in the intracellular. D-alanine:D-alanine ligase (ADP-forming) (EC 6.3.2.4), encoded by RSA_01850.
- H(+) + ADP + UDP-N-acetyl-alpha-D-muramoyl-L-alanyl-gamma-D-glutamyl-L-lysyl-D-alanyl-D-alanine + phosphate <-> ATP + D-alanyl-D-alanine + UDP-N-acetylmuramoyl-L-alanyl-D-gamma-glutamyl-L-lysine(3-) in the intracellular. UDP-N-acetylmuramoyl-L-alanyl-D-glutamyl-L-lysine:alanyl-D-alanine ligase (ADP-forming) (EC 6.3.2.10), encoded by RSA_05045.
- H(+) + UDP-N-acetylmuramoyl-L-alanyl-D-gamma-glutamyl-meso-2,6-diaminoheptanedioate(4-) + ADP + phosphate <-> ATP + meso-2,6-diaminopimelic acid dizwitterion + UDP-N-acetylmuramoyl-L-alanyl-D-glutamate(4-) in the intracellular. UDP-N-acetylmuramoyl-L-alanyl-D-glutamate:(L)-meso-2,6-diaminoheptanedioate gamma-ligase (ADP-forming) (EC 6.3.2.13), encoded by RSA_05050.
- H(+) + ADP + phosphate + UDP-N-acetylmuramoyl-L-alanyl-D-glutamate(4-) <-> UDP-N-acetylmuramoyl-L-alaninate(3-) + ATP + D-glutamate in the intracellular. UDP-N-acetylmuramoyl-L-alanine:D-glutamate ligase(ADP-forming) (EC 6.3.2.9), encoded by RSA_03100.
- H(+) + UDP-N-acetylmuramoyl-L-alaninate(3-) + ADP + phosphate <-> ATP + L-alanine zwitterion + UDP-N-acetyl-alpha-D-muramate in the intracellular. UDP-N-acetylmuramate:L-alanine ligase (ADP-forming) (EC 6.3.2.8), encoded by RSA_01840.
- H(+) + NADH(2-) + UDP-N-acetyl-3-O-(1-carboxylatovinyl)-alpha-D-glucosamine <-> UDP-N-acetyl-alpha-D-muramate + NAD(+) in the intracellular. UDP-N-acetylmuramate:NADP+ oxidoreductase (EC 1.1.1.158), encoded by RSA_01845.
- H(+) + UDP-N-acetyl-3-O-(1-carboxylatovinyl)-alpha-D-glucosamine + NADPH <-> NADP(+) + UDP-N-acetyl-alpha-D-muramate in the intracellular. UDP-N-acetylmuramate:NADP+ oxidoreductase (EC 1.1.1.158), encoded by RSA_01845.
- H(+) + undecaprenyldiphosphonato-N-acetyl-(N-acetylglucosaminyl)muramoyl-L-alanyl-gamma-D-glutamyl-L-lysyl-D-alanyl-D-alanine + UDP <-> undecaprenyldiphosphonato-N-acetylmuramoyl-L-alanyl-D-gamma-glutamyl-L-lysyl-D-alanyl-D-alanine + UDP-N-acetyl-alpha-D-glucosamine(2-) in the intracellular. UDP-N-acetyl-D-glucosamine:N-acetyl-alpha-D-muramyl(oyl-L-Ala-gamma-D-Glu-L-Lys-D-Ala-D-Ala)-diphosphoundecaprenol 4-beta-N-acetylglucosaminlytransferase (EC 2.4.1.227), encoded by RSA_03110.
- undecaprenyldiphosphonato-N-acetylmuramoyl-L-alanyl-D-gamma-glutamyl-L-lysyl-D-alanyl-D-alanine + UMP(2-) <-> UDP-N-acetyl-alpha-D-muramoyl-L-alanyl-gamma-D-glutamyl-L-lysyl-D-alanyl-D-alanine + ditrans,octacis-undecaprenyl phosphate in the intracellular. UDPMurAc(oyl-L-Ala-D-gamma-Glu-L-Lys-D-Ala-D-Ala):undecaprenyl-phosphate phospho-N-acetylmuramoyl-pentapeptide-transferase (EC 2.7.8.13), encoded by RSA_05040.
- UDP-N-acetylmuramoyl-L-alanyl-D-glutamyl-6-carboxy-L-lysyl-D-alanyl-D-alanine + ditrans,octacis-undecaprenyl phosphate <-> N-acetylmuramoyl-L-alanyl-D-glutamyl-meso-2,6-diaminopimelyl-D-alanyl-D-alanine-diphosphoundecaprenol + UMP(2-) in the intracellular. UDP-N-acetylmuramoyl-L-alanyl-gamma-D-glutamyl-meso-2,6-diaminopimeloyl-D-alanyl-D-alanine:undecaprenyl-phosphate phospho-N-acetylmuramoyl-pentapeptide-transferase (EC 2.7.8.13), encoded by RSA_05040.
- H(+) + N-acetylmuramoyl-L-alanyl-D-glutamyl-meso-2,6-diaminopimelyl-D-alanyl-D-alanine-diphosphoundecaprenyl-N-acetylglucosamine + UDP <-> N-acetylmuramoyl-L-alanyl-D-glutamyl-meso-2,6-diaminopimelyl-D-alanyl-D-alanine-diphosphoundecaprenol + UDP-N-acetyl-alpha-D-glucosamine(2-) in the intracellular. UDP-N-acetyl-D-glucosamine:undecaprenyl-diphospho-N-acetylmuramoyl-L-alanyl-gamma-D-glutamyl-meso-2,6-diaminopimeloyl-D-alanyl-D-alanine 4-beta-N-acetylglucosaminlytransferase (EC 2.4.1.227), encoded by RSA_03110.
- UDP-N-acetyl-alpha-D-glucosamine(2-) + phosphoenolpyruvate <-> UDP-N-acetyl-3-O-(1-carboxylatovinyl)-alpha-D-glucosamine + phosphate in the intracellular. Phosphoenolpyruvate:UDP-N-acetyl-D-glucosamine 1-carboxyvinyl-transferase (EC 2.5.1.7), encoded by RSA_04890.

Genes: RSA_05045, RSA_05050, RSA_01840, RSA_03100, RSA_01850, RSA_04890, RSA_01845, RSA_03110, RSA_05040

Subsystem: Peptidoglycan biosynthesis